Organism: Pseudomonas duriflava. Proteins placed by automatic annotation (unreviewed entries).

Member: 3-deoxy-8-phosphooctulonate synthase (EC 2.5.1.55). Genes: kdsA (IQ22_01426, A0A562QFN1)
  D-arabinose 5-phosphate + phosphoenolpyruvate + H2O = 3-deoxy-alpha-D-manno-2-octulosonate-8-phosphate + phosphate [RHEA:14053]
Member: Kdo2-lipid IVA acyltransferase (EC 2.3.1.241). Genes: lpxL (IQ22_01585, A0A562QHY0)
  an alpha-Kdo-(2->4)-alpha-Kdo-(2->6)-lipid IVA + a fatty acyl-[ACP] = an alpha-Kdo-(2->4)-alpha-Kdo-(2->6)-(acyl)-lipid IVA + holo-[ACP] [RHEA:69396]

Pathway: lipopolysaccharide biosynthesis (bacterial outer membrane biogenesis) in Pseudomonas duriflava.
